Butanoate metabolism in unclassified Phascolarctobacterium (metagenomic species pangenome msp_1691)
Subsystem of Gut microbiome atlas model msp_1691, a genome-scale metabolic model of unclassified Phascolarctobacterium (metagenomic species pangenome msp_1691). It holds 4 reactions.
The model file names no subsystems; reactions are grouped by the subsystem or pathway that their identifiers have in BiGG, VMH, KEGG or MetaCyc, so a group may be only a fragment of its pathway.

reaction | equation | compartment | EC | gene rule | PMID
rxn01685: Acetoin:NAD+ oxidoreductase | NADH + H+ + DTYL -> NAD + ACTN | cytosol | 1.1.1.5, 1.1.1.4 | - | -
rxn02768 | H2O + Glutaconyl-1-CoA <-> 2-Hydroxyglutaryl-CoA | cytosol | 4.2.1.- | - | -
rxn02810: (E)-Glutaconate CoA-transferase | Acetyl-CoA + 2-Hydroxyglutarate <-> Acetate + 2-Hydroxyglutaryl-CoA | cytosol | 2.8.3.12 | - | -
rxn03468: 3-Butyn-1-al:NAD+ oxidoreductase | H2O + NAD + 3-Butyn-1-al -> NADH + 2 H+ + 3-Butynoate | cytosol | 1.2.1.3 | - | -